Glycerophospholipid metabolism in Enterovibrio calviensis DSM 14347 (part 1 of 2)
Subsystem of EMBL GEMs Enterovibrio calviensis DSM 14347, a genome-scale metabolic model of Enterovibrio calviensis DSM 14347. It holds 197 reactions and 23 genes.
The model file names no subsystems; reactions are grouped by the subsystem or pathway that their identifiers have in BiGG, VMH, KEGG or MetaCyc, so a group may be only a fragment of its pathway.

1. Acyl-(acyl carrier protein):phosphate acyltransferase (C12:0) (ACPPAT120)
   Dodecanoyl-ACP (n-C12:0ACP) + H+ + Phosphate → Acyl carrier protein + Dodecanoly-phosphate (n-C12:0)  (cytosol)
   Genes: WP_007467184.1 and WP_028024181.1

2. Acyl-phosphate:glycerol-3-phosphate acyltransferase (C12:0) (APG3PAT120)
   Dodecanoly-phosphate (n-C12:0) + Glycerol 3-phosphate → 1-dodecanoyl-sn-glycerol 3-phosphate + H+ + Phosphate  (cytosol)
   Genes: WP_028023574.1

3. 1-tetradecanoyl-sn-glycerol 3-phosphate O-acyltransferase (n-C12:0) (AGPAT120), EC 2.3.1.51
   1-dodecanoyl-sn-glycerol 3-phosphate + Dodecanoyl-ACP (n-C12:0ACP) → Acyl carrier protein + 1,2-didodecanoyl-sn-glycerol 3-phosphate  (cytosol)
   Genes: WP_028022968.1 or WP_028023596.1

4. CDP-diacylglycerol synthetase (n-C12:0) (DASYN120), EC 2.7.7.41
   CTP + H+ + 1,2-didodecanoyl-sn-glycerol 3-phosphate → CDP-1,2-didodecanoylglycerol + Diphosphate  (cytosol)
   Genes: WP_028024343.1

5. Phosphatidylglycerol synthase (n-C12:0) (PGSA120), EC 2.7.8.5
   CDP-1,2-didodecanoylglycerol + Glycerol 3-phosphate → CMP + H+ + Phosphatidylglycerophosphate (didodecanoyl, n-C12:0)  (cytosol)
   Genes: WP_028023396.1

6. Phosphatidylglycerol phosphate phosphatase (n-C14:0) (PGPP120), EC 3.1.3.27
   H2O + Phosphatidylglycerophosphate (didodecanoyl, n-C12:0) → Phosphatidylglycerol (didodecanoyl, n-C12:0) + Phosphate  (cytosol)
   Genes: WP_028023688.1

7. Phosphatidylserine syntase (n-C12:0) (PSSA120), EC 2.7.8.8
   CDP-1,2-didodecanoylglycerol + L-Serine → CMP + H+ + Phosphatidylserine (didodecanoyl, n-C12:0)  (cytosol)
   Genes: WP_028024663.1

8. Phosphatidylserine decarboxylase (n-C12:0) (PSD120), EC 4.1.1.65
   H+ + Phosphatidylserine (didodecanoyl, n-C12:0) → CO2 + Phosphatidylethanolamine (didodecanoyl, n-C12:0)  (cytosol)
   Genes: WP_028023425.1

9. Acylphosphatase (C12:0) (APH120)
   Dodecanoly-phosphate (n-C12:0) + H2O → Dodecanoate (n-C12:0) + 2 H+ + Phosphate  (cytosol)
   Genes: WP_028023279.1

10. 2-acyl-glycerophospho-ethanolamine acyltransferase (n-C12:0) (2AGPEAT120)
   2-Acyl-sn-glycero-3-phosphoethanolamine (n-C12:0) + ATP + Dodecanoate (n-C12:0) → AMP + Phosphatidylethanolamine (didodecanoyl, n-C12:0) + Diphosphate  (cytosol)
   Genes: WP_028024918.1

11. 2-acyl-glycerophospho-glycerol acyltransferase (n-C12:0) (2AGPGAT120)
   2-Acyl-sn-glycero-3-phosphoglycerol (n-C12:0) + ATP + Dodecanoate (n-C12:0) → AMP + Phosphatidylglycerol (didodecanoyl, n-C12:0) + Diphosphate  (cytosol)
   Genes: WP_028024918.1

12. Acyl-(acyl carrier protein):phosphate acyltransferase (C14:0) (ACPPAT140)
   H+ + Myristoyl-ACP (n-C14:0ACP) + Phosphate → Acyl carrier protein + Tetradecanoyl-phosphate (n-C14:0)  (cytosol)
   Genes: WP_007467184.1 and WP_028024181.1

13. Acyl-phosphate:glycerol-3-phosphate acyltransferase (C14:0) (APG3PAT140)
   Glycerol 3-phosphate + Tetradecanoyl-phosphate (n-C14:0) → 1-tetradecanoyl-sn-glycerol 3-phosphate + H+ + Phosphate  (cytosol)
   Genes: WP_028023574.1

14. 1-tetradecanoyl-sn-glycerol 3-phosphate O-acyltransferase (n-C14:0) (AGPAT140), EC 2.3.1.51
   1-tetradecanoyl-sn-glycerol 3-phosphate + Myristoyl-ACP (n-C14:0ACP) → Acyl carrier protein + 1,2-ditetradecanoyl-sn-glycerol 3-phosphate  (cytosol)
   Genes: WP_028022968.1 or WP_028023596.1

15. CDP-diacylglycerol synthetase (n-C14:0) (DASYN140), EC 2.7.7.41
   CTP + H+ + 1,2-ditetradecanoyl-sn-glycerol 3-phosphate → CDP-1,2-ditetradecanoylglycerol + Diphosphate  (cytosol)
   Genes: WP_028024343.1

16. Phosphatidylglycerol synthase (n-C14:0) (PGSA140)
   CDP-1,2-ditetradecanoylglycerol + Glycerol 3-phosphate → CMP + H+ + Phosphatidylglycerophosphate (ditetradecanoyl, n-C14:0)  (cytosol)
   Genes: WP_028023396.1

17. Phosphatidylglycerol phosphate phosphatase (n-C14:0) (PGPP140)
   H2O + Phosphatidylglycerophosphate (ditetradecanoyl, n-C14:0) → Phosphatidylglycerol (ditetradecanoyl, n-C14:0) + Phosphate  (cytosol)
   Genes: WP_028023688.1

18. Phosphatidylserine syntase (n-C14:0) (PSSA140)
   CDP-1,2-ditetradecanoylglycerol + L-Serine → CMP + H+ + Phosphatidylserine (ditetradecanoyl, n-C14:0)  (cytosol)
   Genes: WP_028024663.1

19. Phosphatidylserine decarboxylase (n-C14:0) (PSD140)
   H+ + Phosphatidylserine (ditetradecanoyl, n-C14:0) → CO2 + Phosphatidylethanolamine (ditetradecanoyl, n-C14:0)  (cytosol)
   Genes: WP_028023425.1

20. Acylphosphatase (C14:0) (APH140)
   H2O + Tetradecanoyl-phosphate (n-C14:0) → 2 H+ + Phosphate + Tetradecanoate (n-C14:0)  (cytosol)
   Genes: WP_028023279.1

21. 2-acyl-glycerophospho-ethanolamine acyltransferase (n-C14:0) (2AGPEAT140)
   2-Acyl-sn-glycero-3-phosphoethanolamine (n-C14:0) + ATP + Tetradecanoate (n-C14:0) → AMP + Phosphatidylethanolamine (ditetradecanoyl, n-C14:0) + Diphosphate  (cytosol)
   Genes: WP_028024918.1

22. 2-acyl-glycerophospho-glycerol acyltransferase (n-C14:0) (2AGPGAT140)
   2-Acyl-sn-glycero-3-phosphoglycerol (n-C14:0) + ATP + Tetradecanoate (n-C14:0) → AMP + Phosphatidylglycerol (ditetradecanoyl, n-C14:0) + Diphosphate  (cytosol)
   Genes: WP_028024918.1

23. Acyl-(acyl carrier protein):phosphate acyltransferase (C14:1) (ACPPAT141)
   H+ + Phosphate + Cis-tetradec-7-enoyl-[acyl-carrier protein] (n-C14:1) → Acyl carrier protein + Tetradecanoyl-phosphate (n-C14:1)  (cytosol)
   Genes: WP_007467184.1 and WP_028024181.1

24. Acyl-phosphate:glycerol-3-phosphate acyltransferase (C14:1) (APG3PAT141)
   Glycerol 3-phosphate + Tetradecanoyl-phosphate (n-C14:1) → 1-tetradec-7-enoyl-sn-glycerol 3-phosphate + H+ + Phosphate  (cytosol)
   Genes: WP_028023574.1

25. 1-tetradec-7-enoyl-sn-glycerol 3-phosphate O-acyltransferase (n-C14:1) (AGPAT141), EC 2.3.1.51
   1-tetradec-7-enoyl-sn-glycerol 3-phosphate + Cis-tetradec-7-enoyl-[acyl-carrier protein] (n-C14:1) → Acyl carrier protein + 1,2-ditetradec-7-enoyl-sn-glycerol 3-phosphate  (cytosol)
   Genes: WP_028022968.1 or WP_028023596.1

26. CDP-diacylglycerol synthetase (n-C14:1) (DASYN141), EC 2.7.7.41
   CTP + H+ + 1,2-ditetradec-7-enoyl-sn-glycerol 3-phosphate → CDP-1,2-ditetradec-7-enoylglycerol + Diphosphate  (cytosol)
   Genes: WP_028024343.1

27. Phosphatidylglycerol synthase (n-C14:1) (PGSA141)
   CDP-1,2-ditetradec-7-enoylglycerol + Glycerol 3-phosphate → CMP + H+ + Phosphatidylglycerophosphate (ditetradec-7-enoyl, n-C14:1)  (cytosol)
   Genes: WP_028023396.1

28. Phosphatidylglycerol phosphate phosphatase (n-C14:1) (PGPP141)
   H2O + Phosphatidylglycerophosphate (ditetradec-7-enoyl, n-C14:1) → Phosphatidylglycerol (ditetradec-7-enoyl, n-C14:1) + Phosphate  (cytosol)
   Genes: WP_028023688.1

29. Phosphatidylserine syntase (n-C14:1) (PSSA141)
   CDP-1,2-ditetradec-7-enoylglycerol + L-Serine → CMP + H+ + Phosphatidylserine (ditetradec-7-enoyl, n-C14:1)  (cytosol)
   Genes: WP_028024663.1

30. Phosphatidylserine decarboxylase (n-C14:1) (PSD141)
   H+ + Phosphatidylserine (ditetradec-7-enoyl, n-C14:1) → CO2 + Phosphatidylethanolamine (ditetradec-7-enoyl, n-C14:1)  (cytosol)
   Genes: WP_028023425.1

31. Acylphosphatase (C14:1) (APH141)
   H2O + Tetradecanoyl-phosphate (n-C14:1) → 2 H+ + Phosphate + Tetradecenoate (n-C14:1)  (cytosol)
   Genes: WP_028023279.1

32. 2-acyl-glycerophospho-ethanolamine acyltransferase (n-C14:1) (2AGPEAT141)
   2-Acyl-sn-glycero-3-phosphoethanolamine (n-C14:1) + ATP + Tetradecenoate (n-C14:1) → AMP + Phosphatidylethanolamine (ditetradec-7-enoyl, n-C14:1) + Diphosphate  (cytosol)
   Genes: WP_028024918.1

33. 2-acyl-glycerophospho-glycerol acyltransferase (n-C14:1) (2AGPGAT141)
   2-Acyl-sn-glycero-3-phosphoglycerol (n-C14:1) + ATP + Tetradecenoate (n-C14:1) → AMP + Phosphatidylglycerol (ditetradec-7-enoyl, n-C14:1) + Diphosphate  (cytosol)
   Genes: WP_028024918.1

34. Acyl-(acyl carrier protein):phosphate acyltransferase (C16:0) (ACPPAT160)
   H+ + Palmitoyl-ACP (n-C16:0ACP) + Phosphate → Acyl carrier protein + Hexadecanoyl-phosphate (n-C16:0)  (cytosol)
   Genes: WP_007467184.1 and WP_028024181.1

35. Acyl-phosphate:glycerol-3-phosphate acyltransferase (C16:0) (APG3PAT160)
   Glycerol 3-phosphate + Hexadecanoyl-phosphate (n-C16:0) → 1-hexadecanoyl-sn-glycerol 3-phosphate + H+ + Phosphate  (cytosol)
   Genes: WP_028023574.1

36. 1-hexadecanoyl-sn-glycerol 3-phosphate O-acyltransferase (n-C16:0) (AGPAT160), EC 2.3.1.51
   1-hexadecanoyl-sn-glycerol 3-phosphate + Palmitoyl-ACP (n-C16:0ACP) → Acyl carrier protein + 1,2-dihexadecanoyl-sn-glycerol 3-phosphate  (cytosol)
   Genes: WP_028022968.1 or WP_028023596.1

37. CDP-diacylglycerol synthetase (n-C16:0) (DASYN160), EC 2.7.7.41
   CTP + H+ + 1,2-dihexadecanoyl-sn-glycerol 3-phosphate → CDP-1,2-dihexadecanoylglycerol + Diphosphate  (cytosol)
   Genes: WP_028024343.1

38. Phosphatidylglycerol synthase (n-C16:0) (PGSA160), EC 2.7.8.5
   CDP-1,2-dihexadecanoylglycerol + Glycerol 3-phosphate → CMP + H+ + Phosphatidylglycerophosphate (dihexadecanoyl, n-C16:0)  (cytosol)
   Genes: WP_028023396.1

39. Phosphatidylglycerol phosphate phosphatase (n-C16:0) (PGPP160), EC 3.1.3.27
   H2O + Phosphatidylglycerophosphate (dihexadecanoyl, n-C16:0) → Phosphatidylglycerol (dihexadecanoyl, n-C16:0) + Phosphate  (cytosol)
   Genes: WP_028023688.1

40. Phosphatidylserine syntase (n-C16:0) (PSSA160), EC 2.7.8.8
   CDP-1,2-dihexadecanoylglycerol + L-Serine → CMP + H+ + Phosphatidylserine (dihexadecanoyl, n-C16:0)  (cytosol)
   Genes: WP_028024663.1

41. Phosphatidylserine decarboxylase (n-C16:0) (PSD160), EC 4.1.1.65
   H+ + Phosphatidylserine (dihexadecanoyl, n-C16:0) → CO2 + Phosphatidylethanolamine (dihexadecanoyl, n-C16:0)  (cytosol)
   Genes: WP_028023425.1

42. Acylphosphatase (C16:0) (APH160)
   H2O + Hexadecanoyl-phosphate (n-C16:0) → 2 H+ + Hexadecanoate (n-C16:0) + Phosphate  (cytosol)
   Genes: WP_028023279.1

43. 2-acyl-glycerophospho-ethanolamine acyltransferase (n-C16:0) (2AGPEAT160), EC 2.3.1.40
   2-Acyl-sn-glycero-3-phosphoethanolamine (n-C16:0) + ATP + Hexadecanoate (n-C16:0) → AMP + Phosphatidylethanolamine (dihexadecanoyl, n-C16:0) + Diphosphate  (cytosol)
   Genes: WP_028024918.1

44. 2-acyl-glycerophospho-glycerol acyltransferase (n-C16:0) (2AGPGAT160)
   2-Acyl-sn-glycero-3-phosphoglycerol (n-C16:0) + ATP + Hexadecanoate (n-C16:0) → AMP + Phosphatidylglycerol (dihexadecanoyl, n-C16:0) + Diphosphate  (cytosol)
   Genes: WP_028024918.1

45. Acyl-(acyl carrier protein):phosphate acyltransferase (C16:1) (ACPPAT161)
   H+ + Cis-hexadec-9-enoyl-[acyl-carrier protein] (n-C16:1) + Phosphate → Acyl carrier protein + Hexadecanoyl-phosphate (n-C16:1)  (cytosol)
   Genes: WP_007467184.1 and WP_028024181.1

46. Acyl-phosphate:glycerol-3-phosphate acyltransferase (C16:1) (APG3PAT161)
   Glycerol 3-phosphate + Hexadecanoyl-phosphate (n-C16:1) → 1-hexadec-9-enoyl-sn-glycerol 3-phosphate + H+ + Phosphate  (cytosol)
   Genes: WP_028023574.1

47. 1-hexadec-7-enoyl-sn-glycerol 3-phosphate O-acyltransferase (n-C16:1) (AGPAT161), EC 2.3.1.51
   1-hexadec-9-enoyl-sn-glycerol 3-phosphate + Cis-hexadec-9-enoyl-[acyl-carrier protein] (n-C16:1) → Acyl carrier protein + 1,2-dihexadec-9-enoyl-sn-glycerol 3-phosphate  (cytosol)
   Genes: WP_028022968.1 or WP_028023596.1

48. CDP-diacylglycerol synthetase (n-C16:1) (DASYN161), EC 2.7.7.41
   CTP + H+ + 1,2-dihexadec-9-enoyl-sn-glycerol 3-phosphate → CDP-1,2-dihexadec-9-enoylglycerol + Diphosphate  (cytosol)
   Genes: WP_028024343.1

49. Phosphatidylglycerol synthase (n-C16:1) (PGSA161), EC 2.7.8.5
   CDP-1,2-dihexadec-9-enoylglycerol + Glycerol 3-phosphate → CMP + H+ + Phosphatidylglycerophosphate (dihexadec-9-enoyl, n-C16:1)  (cytosol)
   Genes: WP_028023396.1

50. Phosphatidylglycerol phosphate phosphatase (n-C16:1) (PGPP161), EC 3.1.3.27
   H2O + Phosphatidylglycerophosphate (dihexadec-9-enoyl, n-C16:1) → Phosphatidylglycerol (dihexadec-9-enoyl, n-C16:1) + Phosphate  (cytosol)
   Genes: WP_028023688.1

51. Phosphatidylserine syntase (n-C16:1) (PSSA161), EC 2.7.8.8
   CDP-1,2-dihexadec-9-enoylglycerol + L-Serine → CMP + H+ + Phosphatidylserine (dihexadec-9-enoyl, n-C16:1)  (cytosol)
   Genes: WP_028024663.1

52. Phosphatidylserine decarboxylase (n-C16:1) (PSD161), EC 4.1.1.65
   H+ + Phosphatidylserine (dihexadec-9-enoyl, n-C16:1) → CO2 + Phosphatidylethanolamine (dihexadec-9enoyl, n-C16:1)  (cytosol)
   Genes: WP_028023425.1

53. Acylphosphatase (C16:1) (APH161)
   H2O + Hexadecanoyl-phosphate (n-C16:1) → 2 H+ + Hexadecenoate (n-C16:1) + Phosphate  (cytosol)
   Genes: WP_028023279.1

54. 2-acyl-glycerophospho-ethanolamine acyltransferase (n-C16:1) (2AGPEAT161)
   2-Acyl-sn-glycero-3-phosphoethanolamine (n-C16:1) + ATP + Hexadecenoate (n-C16:1) → AMP + Phosphatidylethanolamine (dihexadec-9enoyl, n-C16:1) + Diphosphate  (cytosol)
   Genes: WP_028024918.1

55. 2-acyl-glycerophospho-glycerol acyltransferase (n-C16:1) (2AGPGAT161)
   2-Acyl-sn-glycero-3-phosphoglycerol (n-C16:1) + ATP + Hexadecenoate (n-C16:1) → AMP + Phosphatidylglycerol (dihexadec-9-enoyl, n-C16:1) + Diphosphate  (cytosol)
   Genes: WP_028024918.1

56. Acyl-(acyl carrier protein):phosphate acyltransferase (C18:0) (ACPPAT180)
   H+ + Octadecanoyl-ACP (n-C18:0ACP) + Phosphate → Acyl carrier protein + Octadecanoyl-phosphate (n-C18:0)  (cytosol)
   Genes: WP_007467184.1 and WP_028024181.1

57. Acyl-phosphate:glycerol-3-phosphate acyltransferase (C18:0) (APG3PAT180)
   Glycerol 3-phosphate + Octadecanoyl-phosphate (n-C18:0) → 1-octadecanoyl-sn-glycerol 3-phosphate + H+ + Phosphate  (cytosol)
   Genes: WP_028023574.1

58. 1-octadecanoyl-sn-glycerol 3-phosphate O-acyltransferase (n-C18:0) (AGPAT180), EC 2.3.1.51
   1-octadecanoyl-sn-glycerol 3-phosphate + Octadecanoyl-ACP (n-C18:0ACP) → Acyl carrier protein + 1,2-dioctadecanoyl-sn-glycerol 3-phosphate  (cytosol)
   Genes: WP_028022968.1 or WP_028023596.1

59. CDP-diacylglycerol synthetase (n-C18:0) (DASYN180), EC 2.7.7.41
   CTP + H+ + 1,2-dioctadecanoyl-sn-glycerol 3-phosphate → CDP-1,2-dioctadecanoylglycerol + Diphosphate  (cytosol)
   Genes: WP_028024343.1

60. Phosphatidylglycerol synthase (n-C18:0) (PGSA180), EC 2.7.8.5
   CDP-1,2-dioctadecanoylglycerol + Glycerol 3-phosphate → CMP + H+ + Phosphatidylglycerophosphate (dioctadecanoyl, n-C18:0)  (cytosol)
   Genes: WP_028023396.1

61. Phosphatidylglycerol phosphate phosphatase (n-C18:0) (PGPP180), EC 3.1.3.27
   H2O + Phosphatidylglycerophosphate (dioctadecanoyl, n-C18:0) → Phosphatidylglycerol (dioctadecanoyl, n-C18:0) + Phosphate  (cytosol)
   Genes: WP_028023688.1

62. Phosphatidylserine syntase (n-C18:0) (PSSA180), EC 2.7.8.8
   CDP-1,2-dioctadecanoylglycerol + L-Serine → CMP + H+ + Phosphatidylserine (dioctadecanoyl, n-C18:0)  (cytosol)
   Genes: WP_028024663.1

63. Phosphatidylserine decarboxylase (n-C18:0) (PSD180), EC 4.1.1.65
   H+ + Phosphatidylserine (dioctadecanoyl, n-C18:0) → CO2 + Phosphatidylethanolamine (dioctadecanoyl, n-C18:0)  (cytosol)
   Genes: WP_028023425.1

64. Acylphosphatase (C18:0) (APH180)
   H2O + Octadecanoyl-phosphate (n-C18:0) → 2 H+ + Octadecanoate (n-C18:0) + Phosphate  (cytosol)
   Genes: WP_028023279.1

65. 2-acyl-glycerophospho-ethanolamine acyltransferase (n-C18:0) (2AGPEAT180), EC 2.3.1.40
   2-Acyl-sn-glycero-3-phosphoethanolamine (n-C18:0) + ATP + Octadecanoate (n-C18:0) → AMP + Phosphatidylethanolamine (dioctadecanoyl, n-C18:0) + Diphosphate  (cytosol)
   Genes: WP_028024918.1

66. 2-acyl-glycerophospho-glycerol acyltransferase (n-C18:0) (2AGPGAT180)
   2-Acyl-sn-glycero-3-phosphoglycerol (n-C18:0) + ATP + Octadecanoate (n-C18:0) → AMP + Phosphatidylglycerol (dioctadecanoyl, n-C18:0) + Diphosphate  (cytosol)
   Genes: WP_028024918.1

67. Acyl-(acyl carrier protein):phosphate acyltransferase (C18:1) (ACPPAT181)
   H+ + Cis-octadec-11-enoyl-[acyl-carrier protein] (n-C18:1) + Phosphate → Acyl carrier protein + Octadecanoyl-phosphate (n-C18:1)  (cytosol)
   Genes: WP_007467184.1 and WP_028024181.1

68. Acyl-phosphate:glycerol-3-phosphate acyltransferase (C18:1) (APG3PAT181)
   Glycerol 3-phosphate + Octadecanoyl-phosphate (n-C18:1) → 1-octadec-11-enoyl-sn-glycerol 3-phosphate + H+ + Phosphate  (cytosol)
   Genes: WP_028023574.1

69. 1-octadec-7-enoyl-sn-glycerol 3-phosphate O-acyltransferase (n-C18:1) (AGPAT181), EC 2.3.1.51
   1-octadec-11-enoyl-sn-glycerol 3-phosphate + Cis-octadec-11-enoyl-[acyl-carrier protein] (n-C18:1) → Acyl carrier protein + 1,2-dioctadec-11-enoyl-sn-glycerol 3-phosphate  (cytosol)
   Genes: WP_028022968.1 or WP_028023596.1

70. CDP-diacylglycerol synthetase (n-C18:1) (DASYN181), EC 2.7.7.41
   CTP + H+ + 1,2-dioctadec-11-enoyl-sn-glycerol 3-phosphate → CDP-1,2-dioctadec-11-enoylglycerol + Diphosphate  (cytosol)
   Genes: WP_028024343.1

71. Phosphatidylglycerol synthase (n-C18:1) (PGSA181), EC 2.7.8.5
   CDP-1,2-dioctadec-11-enoylglycerol + Glycerol 3-phosphate → CMP + H+ + Phosphatidylglycerophosphate (dioctadec-11-enoyl, n-C18:1)  (cytosol)
   Genes: WP_028023396.1

72. Phosphatidylglycerol phosphate phosphatase (n-C18:1) (PGPP181), EC 3.1.3.27
   H2O + Phosphatidylglycerophosphate (dioctadec-11-enoyl, n-C18:1) → Phosphatidylglycerol (dioctadec-11-enoyl, n-C18:1) + Phosphate  (cytosol)
   Genes: WP_028023688.1

73. Phosphatidylserine syntase (n-C18:1) (PSSA181), EC 2.7.8.8
   CDP-1,2-dioctadec-11-enoylglycerol + L-Serine → CMP + H+ + Phosphatidylserine (dioctadec-11-enoyl, n-C18:1)  (cytosol)
   Genes: WP_028024663.1

74. Phosphatidylserine decarboxylase (n-C18:1) (PSD181), EC 4.1.1.65
   H+ + Phosphatidylserine (dioctadec-11-enoyl, n-C18:1) → CO2 + Phosphatidylethanolamine (dioctadec-11-enoyl, n-C18:1)  (cytosol)
   Genes: WP_028023425.1

75. Acylphosphatase (C18:1) (APH181)
   H2O + Octadecanoyl-phosphate (n-C18:1) → 2 H+ + Octadecenoate (n-C18:1) + Phosphate  (cytosol)
   Genes: WP_028023279.1

76. 2-acyl-glycerophospho-ethanolamine acyltransferase (n-C18:1) (2AGPEAT181)
   2-Acyl-sn-glycero-3-phosphoethanolamine (n-C18:1) + ATP + Octadecenoate (n-C18:1) → AMP + Phosphatidylethanolamine (dioctadec-11-enoyl, n-C18:1) + Diphosphate  (cytosol)
   Genes: WP_028024918.1

77. 2-acyl-glycerophospho-glycerol acyltransferase (n-C18:1) (2AGPGAT181)
   2-Acyl-sn-glycero-3-phosphoglycerol (n-C18:1) + ATP + Octadecenoate (n-C18:1) → AMP + Phosphatidylglycerol (dioctadec-11-enoyl, n-C18:1) + Diphosphate  (cytosol)
   Genes: WP_028024918.1

78. Aldose reductase (acetol) (ALR4x)
   Acetol + H+ + Nicotinamide adenine dinucleotide - reduced → (R)-Propane-1,2-diol + Nicotinamide adenine dinucleotide  (cytosol)
   Genes: WP_028023766.1

79. Glycerophosphodiester phosphodiesterase (Glycerophosphocholine) (GPDDA1), EC 3.1.4.46
   Sn-Glycero-3-phosphocholine + H2O → Choline + Glycerol 3-phosphate + H+  (cytosol)
   Genes: WP_028024151.1

80. Glycerol-3-phosphate acyltransferase (C12:0) (G3PAT120), EC 2.3.1.15
   Dodecanoyl-ACP (n-C12:0ACP) + Glycerol 3-phosphate → 1-dodecanoyl-sn-glycerol 3-phosphate + Acyl carrier protein  (cytosol)
   Genes: WP_028025795.1 or (WP_007467184.1 and WP_028025795.1)

81. Glycerol-3-phosphate acyltransferase (C14:0) (G3PAT140), EC 2.3.1.15
   Glycerol 3-phosphate + Myristoyl-ACP (n-C14:0ACP) → 1-tetradecanoyl-sn-glycerol 3-phosphate + Acyl carrier protein  (cytosol)
   Genes: WP_028025795.1 or (WP_007467184.1 and WP_028025795.1)

82. Glycerol-3-phosphate acyltransferase (C14:1) (G3PAT141), EC 2.3.1.15
   Glycerol 3-phosphate + Cis-tetradec-7-enoyl-[acyl-carrier protein] (n-C14:1) → 1-tetradec-7-enoyl-sn-glycerol 3-phosphate + Acyl carrier protein  (cytosol)
   Genes: WP_028025795.1 or (WP_007467184.1 and WP_028025795.1)

83. Glycerol-3-phosphate acyltransferase (C16:0) (G3PAT160), EC 2.3.1.15
   Glycerol 3-phosphate + Palmitoyl-ACP (n-C16:0ACP) → 1-hexadecanoyl-sn-glycerol 3-phosphate + Acyl carrier protein  (cytosol)
   Genes: WP_028025795.1 or (WP_007467184.1 and WP_028025795.1)

84. Glycerol-3-phosphate acyltransferase (C16:1) (G3PAT161), EC 2.3.1.15
   Glycerol 3-phosphate + Cis-hexadec-9-enoyl-[acyl-carrier protein] (n-C16:1) → 1-hexadec-9-enoyl-sn-glycerol 3-phosphate + Acyl carrier protein  (cytosol)
   Genes: WP_028025795.1 or (WP_007467184.1 and WP_028025795.1)

85. Glycerol-3-phosphate acyltransferase (C18:0) (G3PAT180), EC 2.3.1.15
   Glycerol 3-phosphate + Octadecanoyl-ACP (n-C18:0ACP) → 1-octadecanoyl-sn-glycerol 3-phosphate + Acyl carrier protein  (cytosol)
   Genes: WP_028025795.1 or (WP_007467184.1 and WP_028025795.1)

86. Glycerol-3-phosphate acyltransferase (C18:1) (G3PAT181), EC 2.3.1.15
   Glycerol 3-phosphate + Cis-octadec-11-enoyl-[acyl-carrier protein] (n-C18:1) → 1-octadec-11-enoyl-sn-glycerol 3-phosphate + Acyl carrier protein  (cytosol)
   Genes: WP_028025795.1 or (WP_007467184.1 and WP_028025795.1)

87. Glycerol-3-phosphate dehydrogenase (NAD) (G3PD1), EC 1.1.1.94
   Glycerol 3-phosphate + Nicotinamide adenine dinucleotide ⇌ Dihydroxyacetone phosphate + H+ + Nicotinamide adenine dinucleotide - reduced  (cytosol)
   Genes: WP_028021681.1

88. Glycerol-3-phosphate dehydrogenase (NADP) (G3PD2_1), EC 1.1.1.94
   Dihydroxyacetone phosphate + H+ + Nicotinamide adenine dinucleotide phosphate - reduced → Glycerol 3-phosphate + Nicotinamide adenine dinucleotide phosphate  (cytosol)
   Genes: WP_035025778.1

89. Glycerophosphodiester phosphodiesterase (Glycerophosphoserine) (GPDDA3), EC 3.1.4.46
   Glycerophosphoserine + H2O → Glycerol 3-phosphate + H+ + L-Serine  (cytosol)
   Genes: WP_028024151.1

90. Glycerophosphodiester phosphodiesterase (Glycerophosphoinositol) (GPDDA5pp), EC 3.1.4.44
   Sn-Glycero-3-phospho-1-inositol + H2O → Glycerol 3-phosphate + H+ + Myo-Inositol  (periplasm)

91. Lysophospholipase L2 (2-acylglycerophosphotidate, n-C12:0) (LPLIPAL2A120), EC 3.1.1.5
   2-dodecanoyl-sn-glycerol 3-phosphate + H2O → Dodecanoate (n-C12:0) + Glycerol 3-phosphate + 2 H+  (cytosol)
   Genes: WP_028025774.1

92. Lysophospholipase L2 (2-acylglycerophosphotidate, n-C14:0) (LPLIPAL2A140), EC 3.1.1.5
   2-tetradecanoyl-sn-glycerol 3-phosphate + H2O → Glycerol 3-phosphate + 2 H+ + Tetradecanoate (n-C14:0)  (cytosol)
   Genes: WP_028025774.1

93. Lysophospholipase L2 (2-acylglycerophosphotidate, n-C14:1) (LPLIPAL2A141), EC 3.1.1.5
   2-tetradec-7-enoyl-sn-glycerol 3-phosphate + H2O → Glycerol 3-phosphate + 2 H+ + Tetradecenoate (n-C14:1)  (cytosol)
   Genes: WP_028025774.1

94. Lysophospholipase L2 (2-acylglycerophosphotidate, n-C16:0) (LPLIPAL2A160), EC 3.1.1.5
   2-hexadecanoyl-sn-glycerol 3-phosphate + H2O → Glycerol 3-phosphate + 2 H+ + Hexadecanoate (n-C16:0)  (cytosol)
   Genes: WP_028025774.1

95. Lysophospholipase L2 (2-acylglycerophosphotidate, n-C16:1) (LPLIPAL2A161)
   2-hexadec-9-enoyl-sn-glycerol 3-phosphate + H2O → Glycerol 3-phosphate + 2 H+ + Hexadecenoate (n-C16:1)  (cytosol)
   Genes: WP_028025774.1

96. Lysophospholipase L2 (2-acylglycerophosphotidate, n-C18:0) (LPLIPAL2A180), EC 3.1.1.5
   2-octadecanoyl-sn-glycerol 3-phosphate + H2O → Glycerol 3-phosphate + 2 H+ + Octadecanoate (n-C18:0)  (cytosol)
   Genes: WP_028025774.1

97. Lysophospholipase L2 (2-acylglycerophosphotidate, n-C18:1) (LPLIPAL2A181)
   2-octadec-11-enoyl-sn-glycerol 3-phosphate + H2O → Glycerol 3-phosphate + 2 H+ + Octadecenoate (n-C18:1)  (cytosol)
   Genes: WP_028025774.1

98. Lysophospholipase L2 (2-acylglycerophosphoethanolamine, n-C12:0) (LPLIPAL2E120)
   2-Acyl-sn-glycero-3-phosphoethanolamine (n-C12:0) + H2O → Dodecanoate (n-C12:0) + Sn-Glycero-3-phosphoethanolamine + H+  (cytosol)
   Genes: WP_028025774.1

99. Glycerophosphodiester phosphodiesterase (Glycerophosphoethanolamine) (GPDDA2), EC 3.1.4.46
   Sn-Glycero-3-phosphoethanolamine + H2O → Ethanolamine + Glycerol 3-phosphate + H+  (cytosol)
   Genes: WP_028024151.1 or WP_028025490.1

100. Lysophospholipase L2 (2-acylglycerophosphoethanolamine, n-C14:0) (LPLIPAL2E140)
   2-Acyl-sn-glycero-3-phosphoethanolamine (n-C14:0) + H2O → Sn-Glycero-3-phosphoethanolamine + H+ + Tetradecanoate (n-C14:0)  (cytosol)
   Genes: WP_028025774.1

101. Lysophospholipase L2 (2-acylglycerophosphoethanolamine, n-C14:1) (LPLIPAL2E141)
   2-Acyl-sn-glycero-3-phosphoethanolamine (n-C14:1) + H2O → Sn-Glycero-3-phosphoethanolamine + H+ + Tetradecenoate (n-C14:1)  (cytosol)
   Genes: WP_028025774.1